# Phosphonate and phosphinate metabolism - Verticillium dahliae
KEGG pathway vda00440
Organism: Verticillium dahliae (Eukaryotes > Fungi > Ascomycetes > Sordariomycetes)
Projected from a reference pathway through KEGG orthologs, so not all of it need apply to this organism.
Class: Metabolism > Metabolism of other amino acids

[Reactions]
2-Aminoethylphosphonate => CMP-2-aminoethylphosphonate. CTP + 2-Aminoethylphosphonate <=> Diphosphate + CMP-2-aminoethylphosphonate (R04247, EC 2.7.7.14). Catalysed by ethanolamine-phosphate cytidylyltransferase: VDAG_01846.
CMP-2-aminoethylphosphonate => Diacylglyceryl-2-aminoethylphosphonate. CMP-2-aminoethylphosphonate + 1,2-Diacyl-sn-glycerol <=> CMP + Diacylglyceryl-2-aminoethylphosphonate (R04920, EC 2.7.8.1). Catalysed by ethanolaminephosphotransferase: VDAG_01052, VDAG_02561.
N-Trimethyl-2-aminoethylphosphonate => CMP-N-trimethyl-2-aminoethylphosphonate. CTP + N-Trimethyl-2-aminoethylphosphonate <=> Diphosphate + CMP-N-trimethyl-2-aminoethylphosphonate (R02590, EC 2.7.7.15). Catalysed by choline-phosphate cytidylyltransferase: VDAG_00054.
